DNA replication in Nitrosotalea sinensis

Class: Genetic information processing. Proteins placed by automatic annotation (unreviewed entries).

Member: ribonucleoside-diphosphate reductase (EC 1.17.4.1). Genes: NSIN_20205 (A0A2H1EF75)
  a 2'-deoxyribonucleoside 5'-diphosphate + [thioredoxin]-disulfide + H2O = a ribonucleoside 5'-diphosphate + [thioredoxin]-dithiol [RHEA:23252]
